Methionine biosynthesis in Pseudocnuella soli 17J28-1

Genome GCF_004347775.1 (Bacteroidota); 7 of 10 orthologous groups present.

- ThrA, Homoserine dehydrogenase (COG0460; EC 1.1.1.3): EPD17_RS08945 (WP_132053551.1, 427 aa), EPD17_RS16785 (WP_132055721.1, 814 aa)
- MetC, Cystathionine gamma-synthase (COG0626; EC 2.5.1.48): EPD17_RS04580 (WP_132052164.1, 379 aa), EPD17_RS06340 (WP_132052715.1, 389 aa), EPD17_RS15455 (WP_132055508.1, 400 aa), EPD17_RS17940 (WP_132055893.1, 402 aa)
- MET2, Homoserine O-acetyltransferase (COG2021; EC 2.3.1.31): EPD17_RS15465 (WP_132055509.1, 340 aa)
- MET17, O-acetylhomoserine sulfhydrylase (COG2873; EC 2.5.1.49): EPD17_RS09185 (WP_132053621.1, 443 aa)
- MetH1, Methionine synthase I (cobalamin-dependent), methyltransferase domain (COG0646; EC 2.1.1.13): EPD17_RS01415 (WP_132051146.1, 336 aa)
- MetH2, Methionine synthase I, cobalamin-binding domain (COG1410; EC 2.1.1.13): EPD17_RS01425 (WP_132051150.1, 900 aa)
- MetK, S-adenosylmethionine synthetase (COG0192; EC 2.5.1.6): EPD17_RS14400 (WP_114233644.1, 417 aa)
Not found in this genome: MetA (COG1897), MetE (COG0620), MetK2 (COG1812)
